MapMan bin: Protein modification > phosphorylation > CAMK protein kinase superfamily > SNF1-related SnRK1 kinase complex > catalytic subunit alpha
Species: Chlamydomonas reinhardtii
Database: MapMan bin assignment (PLAZA 5.0)
Identifier: 18.4.5.1.1
Parent bin: Protein modification > phosphorylation > CAMK protein kinase superfamily > SNF1-related SnRK1 kinase complex

Genes assigned to this bin (1):
- CHLRE_04g211600v5 (uncharacterized protein)
